glycine betaine biosynthesis III (plants)

Organism: Zea mays CML228
Source: MaizeGDB_E2P2_CML228 E2P2 pathway table (computationally predicted pathway/genome database)

Reaction steps:
1. choline + dioxygen + 2 reduced ferredoxin [iron-sulfur] cluster + 2 H+ => betaine aldehyde hydrate + H2O + 2 oxidized ferredoxin [iron-sulfur] cluster (EC 1.14.15.7; RXN1F-357)
   enzyme: choline monooxygenase, encoded by Zm00022ab278100
2. betaine aldehyde hydrate <=> betaine aldehyde + H2O (RXN-6268; spontaneous)
3. betaine aldehyde + NAD+ + H2O => 2 H+ + glycine betaine + NADH (EC 1.2.1.8; BADH-RXN)
   enzyme: betaine-aldehyde dehydrogenase, encoded by Zm00022ab031970, Zm00022ab042310, Zm00022ab090890, Zm00022ab090900, Zm00022ab181040, Zm00022ab247420, Zm00022ab247450, Zm00022ab283050, Zm00022ab283080, Zm00022ab291110, Zm00022ab322390, Zm00022ab322400, Zm00022ab351170, Zm00022ab409160, Zm00022ab430780

Genes (16): Zm00022ab278100, Zm00022ab031970, Zm00022ab042310, Zm00022ab090890, Zm00022ab090900, Zm00022ab181040, Zm00022ab247420, Zm00022ab247450, Zm00022ab283050, Zm00022ab283080, Zm00022ab291110, Zm00022ab322390, Zm00022ab322400, Zm00022ab351170, Zm00022ab409160, Zm00022ab430780

Identifier: PWY1F-353
Synonyms: glycine betaine biosynthesis
Pathway class: Betaine Biosynthesis
Linked pathways: choline -> choline biosynthesis I
Evidence in the reference record: computational

Summary (from the reference record of this pathway):
General background Glycine betaine (N,N,N-trimethylglycine) is a very efficient osmolyte found in a wide range of bacteria and plants, where it is accumulated at high cytoplasmic concentrations in response to osmotic stress, to act as an osmoprotectant. In addition to its osmoprotectant activity, glycine betaine is also a potent protectant against mutagenic compounds [PMID 12730887, 15802867] and radiation-induced damage [PMID 12841603]. Glycine betaine can either be taken up directly from the environment, or synthesized. A common biosynthesis pathway for glycine betaine is from choline, utilizing a two-step pathway with betaine aldehyde as intermediate. This pathway is conserved in bacteria and plants, but shows divergence in the enzymes involved. Gram-negative bacteria, Gram-positive bacteria and higher plants all use a betaine aldehyde dehydrogenase (EC 1.2.1.8) to catalyze the conversion of betaine aldehyde to glycine betaine. The choline-to-betaine aldehyde reaction, however, is divergent: Gram-negative bacteria such as E. coli, Pseudomonas aeruginosa, and Synorhizobium meliloti utilize a choline dehydrogenase (EC 1.1.99.1) (see glycine betaine biosynthesis I (Gram-negative bacteria)), Gram-positive bacteria, such as Bacillus subtilis, use an alcohol dehydrogenase (EC 1.1.1.1) (see glycine betaine biosynthesis II (Gram-positive bacteria)), while high plants use a choline monooxygenase (EC 1.14.15.7) (this pathway). Certain Gram-positive bacteria, such as Arthrobacter pascens and Arthrobacter globiformis, as well as the fungus Cylindrocarpon didymun, use yet another enzyme to catalyze this conversion: they use a soluble choline oxidase that catalyzes both steps (see choline degradation II). There exists at least one more variation for the synthesis of glycine betaine, which is found in several halotolerant bacteria. The pathway was found in Halorhodospira halochloris (previously known as Ectothiorhodospira halochloris) and several other organisms, which synthesize glycine betaine from glycine through a series of methylation reactions [PMID 10896953] (see glycine betaine biosynthesis IV (from glycine)). However, since methylation reactions are among the most energy-consuming processes in nature (the regeneration of one active methyl group of S-adenosylmethionine costs the cell 12 ATP equivalents), it is not surprising that this pathway is less common. About this pathway Glycine betain biosynthesis in plants differs from that in bacteria and animal. Plants convert choline to betaine aldehyde by the activity of choline monooxygenase, a Rieske type iron-sulfur-containing enzyme, whereas bacteria and animals catalyze this reaction utilizing either choline dehydrogenase or choline oxidase. The two enzymes of this pathway have been characterized in plants including spinach and sugar beet. Arabidopsis is generally considered a non-glycine betaine accumulating plant [PMID 12192001], yet data suggests the endogenous glycine betaine level can be induced by cold acclimation and water stress [PMID 11378169].
